7,8-dihydroneopterin triphosphate biosynthesis in Rohdeia mirabilis

Class: Cofactor biosynthesis. Proteins placed by automatic annotation (unreviewed entries).

Sub-pathway: 7,8-dihydroneopterin triphosphate from GTP
Step 1 of 1: GTP cyclohydrolase I (EC 3.5.4.16). Genes: folE (Pla163_10000, A0A518CXE1)
  GTP + H2O = 7,8-dihydroneopterin 3'-triphosphate + formate + H(+) [RHEA:17473]
